# Amino acid metabolism > biosynthesis > glutamate family > glutamate-derived amino acids > arginine

Organism: Triticum turgidum
Source: MapMan bin assignment (PLAZA 5.0)

Amino acid metabolism > biosynthesis > glutamate family > glutamate-derived amino acids > arginine > carbamoyl phosphate synthetase heterodimer (4):
TRITD3Av1G130530, TRITD3Bv1G119630, TRITD5Av1G116540, TRITD5Bv1G096420

Amino acid metabolism > biosynthesis > glutamate family > glutamate-derived amino acids > arginine > ornithine carbamoyltransferase (2):
TRITD6Av1G172010, TRITD6Bv1G159380

Amino acid metabolism > biosynthesis > glutamate family > glutamate-derived amino acids > arginine > argininosuccinate synthetase (2):
TRITD1Av1G158260, TRITD1Bv1G144290

Amino acid metabolism > biosynthesis > glutamate family > glutamate-derived amino acids > arginine > argininosuccinate lyase (2):
TRITD4Av1G062730 TRITD4Bv1G116200

Identifier: 4.1.1.1.2
Parent bin: Amino acid metabolism > biosynthesis > glutamate family > glutamate-derived amino acids
Child terms with annotated genes: Amino acid metabolism > biosynthesis > glutamate family > glutamate-derived amino acids > arginine > carbamoyl phosphate synthetase heterodimer (4); Amino acid metabolism > biosynthesis > glutamate family > glutamate-derived amino acids > arginine > ornithine carbamoyltransferase (2); Amino acid metabolism > biosynthesis > glutamate family > glutamate-derived amino acids > arginine > argininosuccinate synthetase (2); Amino acid metabolism > biosynthesis > glutamate family > glutamate-derived amino acids > arginine > argininosuccinate lyase (2)
